# Solute transport > carrier-mediated transport > APC superfamily > NCS-1 family

Organism: Glycine max
Source: MapMan bin assignment (MapMan store resource 533)

Solute transport > carrier-mediated transport > APC superfamily > NCS-1 family > nucleobase cation transporter (PLUTO) (2):
- LOC100500225 (nucleobase-cation symporter1 family protein)
- LOC100819871 (purine-uracil permease NCS1)

Identifier: 24.2.3.2
Parent bin: Solute transport > carrier-mediated transport > APC superfamily
Child terms with annotated genes: Solute transport > carrier-mediated transport > APC superfamily > NCS-1 family > nucleobase cation transporter (PLUTO) (2)
